Lgals3
Organism: Mus musculus (translated from human by orthology)
Modification: phosphorylation
Evidence: text mining, prediction, high-throughput screens or automatic expansion of pathway diagrams; not curated as such by hand; the effect may be indirect

Proteins and sites reported downstream:
- Cav1: Tyr14 [REACH; PMID 18347068]
- Pxn: Tyr31 [Sparser; PMID 24809457]